AGORA2 Eubacterium biforme DSM 3989: Pyruvate metabolism
Organism: Eubacterium biforme DSM 3989
12 reactions and 19 genes.

- Aminoacetaldehyde + H2O + NAD+ <=> Glycine + 2 H+ + NADH in the cytosol. aldehyde dehydrogenase (aminoacetaldehyde, nad[c]) (EC 1.2.1.3), encoded by 518637.5.peg.2244. MetaNetX MNXR27865.
- Acetaldehyde + CoA + NAD+ <=> Acetyl-CoA + H+ + NADH in the cytosol. acetaldehyde dehydrogenase (acetylating) (EC 1.2.1.10), no gene assigned. MetaNetX MNXR353.
- Acetyl-CoA + CO2 + Reduced ferredoxin <=> CoA + Oxidized ferredoxin + H+ + Pyruvate in the cytosol. Pyruvate-flavodoxin oxidoreductase (EC 1.2.7.-) (EC 1.2.7.1), encoded by 518637.5.peg.1106. MetaNetX MNXR84837.
- CoA + Pyruvate => Acetyl-CoA + Formate in the cytosol. pyruvate formate lyase (EC 2.3.1.54), encoded by 518637.5.peg.1666 or (518637.5.peg.1676 and 518637.5.peg.1677) or (518637.5.peg.1791 and 518637.5.peg.1792) or (518637.5.peg.1893 and 518637.5.peg.1894) or (518637.5.peg.482 and 518637.5.peg.483). MetaNetX MNXR4175.
- Acetyl-CoA + phosphate <=> Acetyl phosphate + CoA in the cytosol. phosphotransacetylase (EC 2.3.1.8), encoded by 518637.5.peg.839. MetaNetX MNXR4502.
- Acetate + ATP <=> Acetyl phosphate + ADP in the cytosol. acetate kinase (EC 2.7.2.1), encoded by 518637.5.peg.1923. MetaNetX MNXR390.
- D-Glyceraldehyde + H+ + NADH <=> Glycerol + NAD+ in the cytosol. alcohol dehydrogenase (glycerol) (EC 1.1.1.1), encoded by 518637.5.peg.2243. MetaNetX MNXR68334.
- butanol + NAD+ <=> Butanal + H+ + NADH in the cytosol. alcohol dehydrogenase (butanol) (EC 1.1.1.-), encoded by 518637.5.peg.473. MetaNetX MNXR15352.
- 2 Ferricytochrome c + L-lactate => 2 Ferrocytochrome C + 2 H+ + Pyruvate in the cytosol. L-Lactate dehydrogenase, irreversible, encoded by 518637.5.peg.1452 or 518637.5.peg.39 or 518637.5.peg.736.
- L-lactate + Ubiquinone-8 => Pyruvate + Ubiquinol-8 in the cytosol. L-Lactate dehydrogenase (ubiquinone) (EC 1.1.2.3), encoded by 518637.5.peg.1452 or 518637.5.peg.39 or 518637.5.peg.736. MetaNetX MNXR55668.
- L-lactate + Menaquinone 8 => Menaquinol 8 + Pyruvate in the cytosol. L-Lactate dehydrogenase (menaquinone) (EC 1.1.2.3), encoded by 518637.5.peg.1452 or 518637.5.peg.39 or 518637.5.peg.736. MetaNetX MNXR69304.
- L-malate + NADP+ => CO2 + NADPH + Pyruvate in the cytosol. Malic Enzyme (NADP) (EC 1.1.1.40), encoded by 518637.5.peg.17. Rhea 18256; KEGG R00216; MetaNetX MNXR101443.